L-proline biosynthesis in Lachnellula willkommii

Class: Amino-acid biosynthesis. Proteins placed by automatic annotation (unreviewed entries).

Sub-pathway: L-glutamate 5-semialdehyde from L-glutamate
Step 2 of 2: glutamate-5-semialdehyde dehydrogenase (EC 1.2.1.41). Genes: pro1 (LAWI1_G002401, A0A559MD36)
  L-glutamate 5-semialdehyde + phosphate + NADP(+) = L-glutamyl 5-phosphate + NADPH + H(+) [RHEA:19541]

Sub-pathway: L-proline from L-glutamate 5-semialdehyde
Step 1 of 1: pyrroline-5-carboxylate reductase (EC 1.5.1.2). Genes: P5CR_0 (LAWI1_G008899, A0A559LY26)
  L-proline + NADP(+) = (S)-1-pyrroline-5-carboxylate + NADPH + 2 H(+) [RHEA:14109]
